Pathway: Naphthalene degradation - Glutamicibacter mishrai
KEGG pathway gmi00626
Organism: Glutamicibacter mishrai (Prokaryotes > Bacteria > Actinomycetota > Glutamicibacter)
Derived from the reference map by orthology, which does not show that the pathway is active here.
Only part of this genome's gene assignments is listed here.
Class: Metabolism > Xenobiotics biodegradation and metabolism

## Reactions
1-Hydroxymethylnaphthalene => 1-Naphthaldehyde. 1-Hydroxymethylnaphthalene + NAD+ <=> 1-Naphthaldehyde + NADH + H+ (R06917, EC 1.1.1.1). Catalysed by alcohol dehydrogenase, propanol-preferring: adhP (NMP99_00820).
(2-Naphthyl)methanol => 2-Naphthaldehyde. (2-Naphthyl)methanol + NAD+ <=> 2-Naphthaldehyde + NADH + H+ (R06927, EC 1.1.1.1). Catalysed by alcohol dehydrogenase, propanol-preferring: adhP.
